# Thhalv10014943m.g targets

Organism: Eutrema salsugineum
Source: PlantRegMap
Method: promoter scan with the factor's binding motif, no further support

Genes with the motif in their promoter (367):
Thhalv10000066m.g, Thhalv10000091m.g, Thhalv10000096m.g, Thhalv10000112m.g, Thhalv10000156m.g, Thhalv10000411m.g, Thhalv10000481m.g, Thhalv10000508m.g, Thhalv10000544m.g, Thhalv10000601m.g, Thhalv10000713m.g, Thhalv10000716m.g, Thhalv10000726m.g, Thhalv10000769m.g, Thhalv10000773m.g, Thhalv10000840m.g, Thhalv10000868m.g, Thhalv10000897m.g, Thhalv10001133m.g, Thhalv10001137m.g, Thhalv10001163m.g, Thhalv10001218m.g, Thhalv10001259m.g, Thhalv10001320m.g, Thhalv10001448m.g,
Thhalv10001486m.g, Thhalv10001593m.g, Thhalv10001649m.g, Thhalv10001652m.g, Thhalv10001659m.g, Thhalv10001725m.g, Thhalv10001762m.g, Thhalv10002143m.g, Thhalv10002299m.g, Thhalv10002363m.g, Thhalv10002422m.g, Thhalv10002423m.g, Thhalv10002452m.g, Thhalv10002494m.g, Thhalv10002555m.g, Thhalv10002613m.g, Thhalv10002691m.g, Thhalv10002782m.g, Thhalv10002841m.g, Thhalv10002868m.g, Thhalv10002906m.g, Thhalv10002924m.g, Thhalv10002949m.g, Thhalv10002950m.g, Thhalv10003019m.g,
Thhalv10003036m.g, Thhalv10003053m.g, Thhalv10003055m.g, Thhalv10003061m.g, Thhalv10003064m.g, Thhalv10003081m.g, Thhalv10003194m.g, Thhalv10003401m.g, Thhalv10003430m.g, Thhalv10003474m.g, Thhalv10003540m.g, Thhalv10003835m.g, Thhalv10003856m.g, Thhalv10003897m.g, Thhalv10004012m.g, Thhalv10004025m.g, Thhalv10004371m.g, Thhalv10004692m.g, Thhalv10004836m.g, Thhalv10004855m.g, Thhalv10004893m.g, Thhalv10005443m.g, Thhalv10005455m.g, Thhalv10005550m.g, Thhalv10005584m.g,
Thhalv10005803m.g, Thhalv10005823m.g, Thhalv10005834m.g, Thhalv10005934m.g, Thhalv10006001m.g, Thhalv10006026m.g, Thhalv10006082m.g, Thhalv10006096m.g, Thhalv10006104m.g, Thhalv10006182m.g, Thhalv10006257m.g, Thhalv10006348m.g, Thhalv10006437m.g, Thhalv10006503m.g, Thhalv10006558m.g, Thhalv10006863m.g, Thhalv10007033m.g, Thhalv10007041m.g, Thhalv10007162m.g, Thhalv10007384m.g, Thhalv10007532m.g, Thhalv10007635m.g, Thhalv10007658m.g, Thhalv10008013m.g, Thhalv10008133m.g,
Thhalv10008268m.g, Thhalv10008335m.g, Thhalv10008409m.g, Thhalv10008486m.g, Thhalv10008489m.g, Thhalv10008530m.g, Thhalv10008645m.g, Thhalv10008736m.g, Thhalv10008750m.g, Thhalv10008884m.g, Thhalv10009231m.g, Thhalv10009310m.g, Thhalv10009323m.g, Thhalv10009416m.g, Thhalv10009551m.g, Thhalv10009563m.g, Thhalv10009610m.g, Thhalv10009653m.g, Thhalv10009673m.g, Thhalv10009770m.g, Thhalv10009788m.g, Thhalv10009794m.g, Thhalv10009805m.g, Thhalv10009910m.g, Thhalv10009982m.g,
Thhalv10010008m.g, Thhalv10010221m.g, Thhalv10010225m.g, Thhalv10010250m.g, Thhalv10010271m.g, Thhalv10010279m.g, Thhalv10010318m.g, Thhalv10010541m.g, Thhalv10010645m.g, Thhalv10010796m.g, Thhalv10010964m.g, Thhalv10011065m.g, Thhalv10011138m.g, Thhalv10011143m.g, Thhalv10011183m.g, Thhalv10011262m.g, Thhalv10011432m.g, Thhalv10011703m.g, Thhalv10011811m.g, Thhalv10011856m.g, Thhalv10011867m.g, Thhalv10012109m.g, Thhalv10012301m.g, Thhalv10012338m.g, Thhalv10012477m.g,
Thhalv10012580m.g, Thhalv10012903m.g, Thhalv10012947m.g, Thhalv10012975m.g, Thhalv10013084m.g, Thhalv10013134m.g, Thhalv10013249m.g, Thhalv10013359m.g, Thhalv10013408m.g, Thhalv10013410m.g, Thhalv10013635m.g, Thhalv10013809m.g, Thhalv10013842m.g, Thhalv10013917m.g, Thhalv10014065m.g, Thhalv10014089m.g, Thhalv10014220m.g, Thhalv10014274m.g, Thhalv10014413m.g, Thhalv10014786m.g, Thhalv10014795m.g, Thhalv10015053m.g, Thhalv10015115m.g, Thhalv10015162m.g, Thhalv10015163m.g,
Thhalv10015164m.g, Thhalv10015258m.g, Thhalv10015347m.g, Thhalv10015432m.g, Thhalv10015495m.g, Thhalv10015662m.g, Thhalv10015671m.g, Thhalv10015678m.g, Thhalv10015725m.g, Thhalv10015876m.g, Thhalv10015898m.g, Thhalv10015958m.g, Thhalv10016017m.g, Thhalv10016218m.g, Thhalv10016227m.g, Thhalv10016252m.g, Thhalv10016290m.g, Thhalv10016305m.g, Thhalv10016330m.g, Thhalv10016377m.g, Thhalv10016513m.g, Thhalv10016557m.g, Thhalv10016581m.g, Thhalv10016655m.g, Thhalv10016914m.g,
Thhalv10016944m.g, Thhalv10017132m.g, Thhalv10017320m.g, Thhalv10017321m.g, Thhalv10017477m.g, Thhalv10017502m.g, Thhalv10017618m.g, Thhalv10017629m.g, Thhalv10017691m.g, Thhalv10017722m.g, Thhalv10017747m.g, Thhalv10017809m.g, Thhalv10018100m.g, Thhalv10018105m.g, Thhalv10018190m.g, Thhalv10018387m.g, Thhalv10018417m.g, Thhalv10018422m.g, Thhalv10018501m.g, Thhalv10018566m.g, Thhalv10018583m.g, Thhalv10018706m.g, Thhalv10018778m.g, Thhalv10018780m.g, Thhalv10018799m.g,
Thhalv10018818m.g, Thhalv10019106m.g, Thhalv10019178m.g, Thhalv10019230m.g, Thhalv10019237m.g, Thhalv10019330m.g, Thhalv10019365m.g, Thhalv10019385m.g, Thhalv10019435m.g, Thhalv10019456m.g, Thhalv10019471m.g, Thhalv10019504m.g, Thhalv10019582m.g, Thhalv10019720m.g, Thhalv10019943m.g, Thhalv10020099m.g, Thhalv10020475m.g, Thhalv10020659m.g, Thhalv10020700m.g, Thhalv10020706m.g, Thhalv10020750m.g, Thhalv10020751m.g, Thhalv10020844m.g, Thhalv10020996m.g, Thhalv10021071m.g,
Thhalv10021081m.g, Thhalv10021227m.g, Thhalv10021426m.g, Thhalv10021448m.g, Thhalv10021508m.g, Thhalv10021611m.g, Thhalv10021647m.g, Thhalv10021850m.g, Thhalv10021863m.g, Thhalv10021968m.g, Thhalv10021973m.g, Thhalv10021988m.g, Thhalv10021996m.g, Thhalv10022008m.g, Thhalv10022140m.g, Thhalv10022151m.g, Thhalv10022327m.g, Thhalv10022350m.g, Thhalv10022543m.g, Thhalv10022628m.g, Thhalv10022695m.g, Thhalv10022711m.g, Thhalv10022795m.g, Thhalv10023015m.g, Thhalv10023077m.g,
Thhalv10023230m.g, Thhalv10023246m.g, Thhalv10023255m.g, Thhalv10023293m.g, Thhalv10023296m.g, Thhalv10023360m.g, Thhalv10023565m.g, Thhalv10023592m.g, Thhalv10023626m.g, Thhalv10023749m.g, Thhalv10023826m.g, Thhalv10023847m.g, Thhalv10023934m.g, Thhalv10023945m.g, Thhalv10023958m.g, Thhalv10023973m.g, Thhalv10024032m.g, Thhalv10024080m.g, Thhalv10024148m.g, Thhalv10024211m.g, Thhalv10024315m.g, Thhalv10024362m.g, Thhalv10024439m.g, Thhalv10024467m.g, Thhalv10024631m.g,
Thhalv10024752m.g, Thhalv10024837m.g, Thhalv10024894m.g, Thhalv10024932m.g, Thhalv10024974m.g, Thhalv10025086m.g, Thhalv10025163m.g, Thhalv10025235m.g, Thhalv10025283m.g, Thhalv10025302m.g, Thhalv10025323m.g, Thhalv10025500m.g, Thhalv10025755m.g, Thhalv10026013m.g, Thhalv10026060m.g, Thhalv10026148m.g, Thhalv10026257m.g, Thhalv10026290m.g, Thhalv10026331m.g, Thhalv10026465m.g, Thhalv10026635m.g, Thhalv10026723m.g, Thhalv10026755m.g, Thhalv10026849m.g, Thhalv10027077m.g,
Thhalv10027081m.g, Thhalv10027095m.g, Thhalv10027224m.g, Thhalv10027471m.g, Thhalv10027773m.g, Thhalv10027838m.g, Thhalv10027847m.g, Thhalv10027870m.g, Thhalv10027882m.g, Thhalv10027905m.g, Thhalv10027952m.g, Thhalv10027956m.g, Thhalv10027981m.g, Thhalv10027984m.g, Thhalv10028032m.g, Thhalv10028092m.g, Thhalv10028121m.g, Thhalv10028145m.g, Thhalv10028199m.g, Thhalv10028254m.g, Thhalv10028278m.g, Thhalv10028419m.g, Thhalv10028438m.g, Thhalv10028461m.g, Thhalv10028485m.g,
Thhalv10028491m.g, Thhalv10028507m.g, Thhalv10028534m.g, Thhalv10028538m.g, Thhalv10028679m.g, Thhalv10028734m.g, Thhalv10028762m.g, Thhalv10028871m.g, Thhalv10028960m.g, Thhalv10029000m.g, Thhalv10029106m.g, Thhalv10029240m.g, Thhalv10029306m.g, Thhalv10029330m.g, Thhalv10029389m.g, Thhalv10029454m.g, Thhalv10029467m.g
